Organism: Brassica napus
Source: MapMan bin assignment (PLAZA 5.0)

Genes assigned to this bin (12):
A03p13400 A03p38220 A05p17450 A07p12820 A08p00630 C03p15660 C03p46390 C03p46420 C03p92810 C06p16080 C07p19210 C09p48090

MapMan bin: Photosynthesis > photophosphorylation > chlororespiration > NADH dehydrogenase-like (NDH) complex > assembly and maintenance > Cpn60 chaperonin heterodimer > subunit beta
Identifier: 1.1.8.1.6.2.2
Parent bin: Photosynthesis > photophosphorylation > chlororespiration > NADH dehydrogenase-like (NDH) complex > assembly and maintenance > Cpn60 chaperonin heterodimer
